Clusters of the STRING functional association network
Organism: Bos taurus
Each line gives the genes, then the name.

PRSS58, TEX36, GLT6D1, SPPL2C, STPG3 -> Mixed, incl. Domain of unknown function with conserved HDNR motif, and Presenilin, signal peptide peptidase, family
NRDE2, DNASE1L1, TSPYL4, PTGR1, ZNF226, IGFLR1, TMA7, KIF3C, PRG3, LOC520402, PRG3-2, ST13, SHISAL1 -> Mixed, incl. Eosinophil major basic protein, and Deoxyribonuclease I
DNASE1L1, TSPYL4, ZNF226, TMA7, SHISAL1 -> Mixed, incl. Deoxyribonuclease I, and Translation machinery associated TMA7
NRDE2, PTGR1, IGFLR1, PRG3, LOC520402, PRG3-2 -> Eosinophil major basic protein, and Oxidoreductase, N-terminal domain
GPHA2, F1N395_BOVIN, LACC1, PLPBP, CCDC122, PCNX2, GPHB5, KLHL28 -> Mixed, incl. Thyrotropin-releasing hormone receptor binding, and Guanosine phosphorylase activity
OR1L1, ZNF276, CSPG5, ZBTB10, DCLRE1B, ZFP91, E1BGA3_BOVIN, CPTP, OR13H1, ISX, GLIS2, CPNE7, ZNF827, ZNF653, ZBTB48, NR2C1, PAK1IP1, JAZF1, PALM, LMBRD2, FEV, FBXO38, RNF166, VPS9D1, PCBP3, CNIH1, RAD54L2, ZNF280A, DSEL, G3MWN9_BOVIN, G3N045_BOVIN, HTATSF1-2, OR1L3, HMGN3, ENSBTAP00000060077, ENSBTAP00000060649, ZNF692, HMGN5, MFAP3L, ZNF524, ENSBTAP00000065292, CBFA2T3, NR2C2, OR1L1-2, ENSBTAP00000069621, SLX4IP, ENSBTAP00000073111, ENSBTAP00000073171 -> Mostly uncharacterized, incl. Domain in high mobilty group proteins HMG14 and HMG 17, and Dermatan sulfate biosynthesis
OR1L1, ZNF276, CSPG5, DCLRE1B, ZFP91, CPTP, GLIS2, CPNE7, ZNF827, ZNF653, ZBTB48, NR2C1, PAK1IP1, JAZF1, PALM, LMBRD2, FBXO38, RNF166, VPS9D1, PCBP3, CNIH1, RAD54L2, ZNF280A, DSEL, G3N045_BOVIN, HTATSF1-2, OR1L3, ZNF692, MFAP3L, ZNF524, CBFA2T3, NR2C2, OR1L1-2, SLX4IP -> Mostly uncharacterized, incl. Dermatan sulfate biosynthesis, and Telomere maintenance via telomere lengthening
OR1L1, ZNF276, DCLRE1B, CPTP, GLIS2, CPNE7, ZNF827, ZBTB48, NR2C1, JAZF1, PALM, VPS9D1, PCBP3, RAD54L2, ZNF280A, G3N045_BOVIN, OR1L3, ZNF524, CBFA2T3, NR2C2, OR1L1-2, SLX4IP -> Mostly uncharacterized, incl. Telomere maintenance via telomere lengthening, and Domain present in VPS9
DCLRE1B, CPTP, ZNF827, ZBTB48, NR2C1, JAZF1, PCBP3, RAD54L2, G3N045_BOVIN, ZNF524, NR2C2, SLX4IP -> Mostly uncharacterized, incl. Telomeric loop formation, and C-rich single-stranded DNA binding
DCLRE1B, ZNF827, NR2C1, PCBP3, ZNF524 -> Mixed, incl. Telomeric loop formation, and C-rich single-stranded DNA binding
XPO1, G5E619_BOVIN, RAN, XPOT, XPO5 -> Exportin-1/5, and Ran GTPase
OR1L1, ZNF276, CPNE7, VPS9D1, ZNF280A, OR1L3, OR1L1-2 -> Mixed, incl. Domain present in VPS9, and Chromatin insulator sequence binding
CSPG5, ZFP91, ZNF653, PAK1IP1, LMBRD2, FBXO38, RNF166, CNIH1, HTATSF1-2, ZNF692, MFAP3L -> Mostly uncharacterized, incl. TatSF1-like, and AF-2 domain binding
CSPG5, ZFP91, PAK1IP1, FBXO38, HTATSF1-2, MFAP3L -> Mixed, incl. TatSF1-like, and Positive regulation of T cell mediated immune response to tumor cell
ZNF653, LMBRD2, RNF166, CNIH1, ZNF692 -> Mixed, incl. AF-2 domain binding, and LMBR1-like membrane protein
ZBTB10, E1BGA3_BOVIN, OR13H1, ISX, FEV, G3MWN9_BOVIN, HMGN3, ENSBTAP00000060077, HMGN5, ENSBTAP00000065292, ENSBTAP00000069621, ENSBTAP00000073111, ENSBTAP00000073171 -> Mixed, incl. Domain in high mobilty group proteins HMG14 and HMG 17, and Protein-glutamic acid ligase activity
ZBTB10, FEV, ENSBTAP00000060077, ENSBTAP00000065292, ENSBTAP00000069621, ENSBTAP00000073171 -> Mixed, incl. BTB And C-terminal Kelch, and Protein-glutamic acid ligase activity
E1BGA3_BOVIN, OR13H1, ISX, HMGN3, HMGN5 -> Domain in high mobilty group proteins HMG14 and HMG 17, and PRDM7/PRDM9, PR/SET domain
KCTD18, L3HYPDH, PBDC1, AZI2, SLC4A5, ZPBP, BEX3, PIP, TCEAL4, XPR1, CRYM, CRELD1, MYBL1, PDZRN4, BEX2, BEX5, SLC20A2, STK32B, RNF122, RUFY3, DNASE1L3, MPLKIP, CMC1, TPBGL, ADCK2, ARMH4, PLS3, AZGP1, LRRC42, DZANK1, BEX2-2, TCEAL8, G5E622_BOVIN, ARMCX1, MICAL3, TCEAL7, TCEAL9, BEX4, G5E6M4_BOVIN, TCEAL1, MYORG, ENSBTAP00000058715, MSMB, SLC6A15, MDFI, SLC16A8, ENSBTAP00000061764, LOC532174, ENSBTAP00000063216, ZKSCAN5, FAM234A, LOC104972276, FGD4, MAPK15, LUZP2, LOC112445063, PCED1B, ACP3, TSACC, HMGA1 -> Mixed, incl. Transcription elongation factor A-like/Brain expressed X-linked, and Prolactin-inducible protein
KCTD18, L3HYPDH, PBDC1, AZI2, SLC4A5, XPR1, CRYM, CRELD1, MYBL1, BEX2, SLC20A2, RNF122, RUFY3, DNASE1L3, MPLKIP, CMC1, TPBGL, ADCK2, LRRC42, G5E622_BOVIN, MYORG, ENSBTAP00000058715, SLC6A15, SLC16A8, ENSBTAP00000061764, LOC532174, ENSBTAP00000063216, ZKSCAN5, FAM234A, FGD4, MAPK15, LUZP2, HMGA1 -> Mostly uncharacterized, incl. Brain-expressed X-linked protein, and Phosphate ion transmembrane transport
KCTD18, L3HYPDH, PBDC1, AZI2, SLC4A5, CRYM, MYBL1, BEX2, RNF122, DNASE1L3, MPLKIP, CMC1, ADCK2, LRRC42, G5E622_BOVIN, ENSBTAP00000058715, SLC6A15, SLC16A8, ENSBTAP00000061764, LOC532174, ENSBTAP00000063216, ZKSCAN5, FAM234A, FGD4, MAPK15, LUZP2, HMGA1 -> Mostly uncharacterized, incl. Brain-expressed X-linked protein, and Oxidoreductase activity, acting on the CH-NH group of donors, NAD or NADP as acceptor
KCTD18, PBDC1, AZI2, MYBL1, BEX2, RNF122, DNASE1L3, MPLKIP, CMC1, ADCK2, LRRC42, G5E622_BOVIN, ENSBTAP00000061764, ZKSCAN5, FAM234A, FGD4, HMGA1 -> Mostly uncharacterized, incl. Brain-expressed X-linked protein, and Protein FAM234
KCTD18, PBDC1, AZI2, BEX2, RNF122, MPLKIP, CMC1, LRRC42, FAM234A, FGD4 -> Mixed, incl. Protein FAM234, and Dendritic cell proliferation
KCTD18, BEX2, RNF122, FAM234A, FGD4 -> Mixed, incl. Protein FAM234, and FGD1-4, C-terminal PH domain
SLC4A5, SLC6A15, SLC16A8, LOC532174, ENSBTAP00000063216, MAPK15 -> Mixed, incl. Proline:sodium symporter activity, and Cerebrospinal fluid secretion
KPNA6, NUTF2, KPNB1, RANBP1, KPNA1, KPNA4, CSE1L, G3MZP2_BOVIN, RCC1, RANBP3, KPNA3 -> NLS-dependent protein nuclear import complex, and Ran binding domain
XPR1, CRELD1, SLC20A2, RUFY3, TPBGL, MYORG -> Mixed, incl. Phosphate transport, and Glycosyl hydrolases family 31
KPNB1, KPNA1, KPNA4, CSE1L, KPNA3 -> NLS-dependent protein nuclear import complex
ZPBP, BEX3, PIP, TCEAL4, PDZRN4, BEX5, STK32B, ARMH4, PLS3, AZGP1, DZANK1, BEX2-2, TCEAL8, ARMCX1, MICAL3, TCEAL7, TCEAL9, BEX4, G5E6M4_BOVIN, TCEAL1, MSMB, MDFI, LOC104972276, LOC112445063, PCED1B, ACP3, TSACC -> Mixed, incl. Transcription elongation factor A-like/Brain expressed X-linked, and Prolactin-inducible protein
BEX3, PDZRN4, BEX5, STK32B, PLS3, DZANK1, BEX2-2, TCEAL8, ARMCX1, MICAL3, TCEAL7, TCEAL9, BEX4, G5E6M4_BOVIN, TCEAL1, MDFI, LOC112445063, PCED1B -> Mixed, incl. Transcription elongation factor A-like/Brain expressed X-linked, and FAD binding domain
BEX3, PLS3, BEX2-2, TCEAL8, ARMCX1, TCEAL7, TCEAL9, BEX4, G5E6M4_BOVIN, TCEAL1, MDFI, LOC112445063 -> Transcription elongation factor A-like/Brain expressed X-linked, and MyoD family inhibitor
BEX3, TCEAL8, TCEAL7, TCEAL9, TCEAL1 -> Transcription elongation factor A-like/Brain expressed X-linked
PDZRN4, BEX5, STK32B, DZANK1, MICAL3, PCED1B -> Mixed, incl. FAD binding domain, and Brain-expressed X-linked protein
ZPBP, PIP, TCEAL4, ARMH4, AZGP1, MSMB, ACP3, TSACC -> Mixed, incl. Zona-pellucida-binding, and Beta-microseminoprotein
PCED1A, TEX29, RNF24, MFRP, PNCK, RCCD1, TEX28, TEX30, RFTN1, TEX13B, TEX13A, ZFP37, ZMYM6, CT47B1, CZIB, PTPRA, ZNF711, ENSBTAP00000066045, ENSBTAP00000066732, POF1B, DIAPH2-2, DIAPH2 -> Mostly uncharacterized, incl. Raftlin family, and Testis-expressed sequence 13 protein family
PCED1A, RNF24, RCCD1, RFTN1, TEX13B, TEX13A, ZFP37, ZMYM6, CZIB, PTPRA, ZNF711, ENSBTAP00000066045, POF1B, DIAPH2-2, DIAPH2 -> Mixed, incl. Raftlin family, and Testis-expressed sequence 13 protein family
PCED1A, RNF24, TEX13A, ZNF711, POF1B, DIAPH2-2, DIAPH2 -> Mixed, incl. Transcriptional activator, Zfx / Zfy domain, and Testis-expressed sequence 13 protein family
RCCD1, RFTN1, ZFP37, CZIB, PTPRA, ENSBTAP00000066045 -> Mixed, incl. Raftlin family, and Receptor tyrosine-protein phosphatase, alpha/epsilon-type
TEX29, PNCK, TEX28, TEX30, ENSBTAP00000066732 -> Mixed, incl. Dienelactone hydrolase family, and Testis-specific protein TEX28/transmembrane and coiled-coil domains protein
NUTF2, RANBP1, G3MZP2_BOVIN, RCC1, RANBP3 -> Ran binding domain, and Protein localization to nuclear pore
